Histidine metabolism in Seinonella peptonophila DSM 44666
Subsystem of EMBL GEMs Seinonella peptonophila DSM 44666, a genome-scale metabolic model of Seinonella peptonophila DSM 44666. It holds 11 reactions and 13 genes.
The model file names no subsystems; reactions are grouped by the subsystem or pathway that their identifiers have in BiGG, VMH, KEGG or MetaCyc, so a group may be only a fragment of its pathway.

- Allantoate + H2O ⇌ (-)-Ureidoglycolate + Urea in the cytosol. Allantoate amidinohydrolase  reversible (EC 3.5.3.4), no gene assigned.
- L-Glutamate + 3-(Imidazol-4-yl)-2-oxopropyl phosphate → 2-Oxoglutarate + L-Histidinol phosphate in the cytosol. Histidinol-phosphate transaminase (EC 2.6.1.9), encoded by WP_073155827.1.
- H2O + L-Histidinol phosphate → L-Histidinol + Phosphate in the cytosol. Histidinol-phosphatase (EC 3.1.3.15), no gene assigned.
- H2O + L-Histidinol + 2 NAD+ → 3 H+ + L-Histidine + 2 NADH in the cytosol. Histidinol dehydrogenase (EC 1.1.1.23), encoded by WP_073154840.1 or WP_084731128.1.
- L-Histidine → Ammonium + Urocanate in the cytosol. Histidase r (EC 4.3.1.3), encoded by WP_073154196.1 or WP_084731757.1.
- H2O + Urocanate → 4-Imidazolone-5-propanoate in the cytosol. Urocanase (EC 4.2.1.49), encoded by WP_073154189.1 or WP_073157817.1.
- H2O + 4-Imidazolone-5-propanoate → H+ + N-Formimidoyl-L-glutamate in the cytosol. Imidazolonepropionase (EC 3.5.2.7), encoded by WP_073154188.1.
- 1-(5-Phosphoribosyl)-5-[(5-phosphoribosylamino)methylideneamino]imidazole-4-carboxamide ⇌ 5-[(5-phospho-1-deoxyribulos-1-ylamino)methylideneamino]-1-(5-phosphoribosyl)imidazole-4-carboxamide in the cytosol. 1-(5-phosphoribosyl)-5-[(5-phosphoribosylamino)methylideneamino)imidazole-4-carboxamide isomerase (EC 5.3.1.16), encoded by WP_073154711.1.
- ATP + Alpha-D-Ribose 5-phosphate ⇌ AMP + H+ + 5-Phospho-alpha-D-ribose 1-diphosphate in the cytosol. Phosphoribosylpyrophosphate synthetase (EC 2.7.6.1), encoded by WP_073154706.1 or WP_073155225.1.
- ATP + 5-Phospho-alpha-D-ribose 1-diphosphate → Diphosphate + 1-(5-Phosphoribosyl)-ATP in the cytosol. ATP phosphoribosyltransferase (EC 2.4.2.17), encoded by WP_073154714.1.
- H2O + 1-(5-Phosphoribosyl)-ATP → H+ + Diphosphate + 1-(5-Phosphoribosyl)-AMP in the cytosol. Phosphoribosyl-ATP pyrophosphatase (EC 3.6.1.31), encoded by WP_073154709.1.

Genes: WP_073154714.1, WP_073154196.1, WP_084731757.1, WP_073154840.1, WP_084731128.1, WP_073155827.1, WP_073154188.1, WP_073154709.1, WP_073154711.1, WP_073154706.1, WP_073155225.1, WP_073154189.1, WP_073157817.1